Organism: Clostridium fermenticellae. Proteins placed by automatic annotation (unreviewed entries).

Sub-pathway: UMP from uracil
Step 1 of 1: uracil phosphoribosyltransferase (EC 2.4.2.9). Genes: upp (D4Z93_00895, A0A386H0J0)
  UMP + diphosphate = 5-phospho-alpha-D-ribose 1-diphosphate + uracil [RHEA:13017]

Pathway: UMP biosynthesis via salvage pathway (pyrimidine metabolism) in Clostridium fermenticellae.
